# Protein homeostasis > autophagy > phagophore expansion > membrane shuttling > ATG9-2-18 membrane-recruiting complex > component ATG2

Organism: Anthoceros agrestis
Source: MapMan bin assignment (PLAZA 5.0)

Genes assigned to this bin (1):
- AagrBONN_evm.TU.Sc2ySwM_369.474

Identifier: 19.3.3.5.1.2
Parent bin: Protein homeostasis > autophagy > phagophore expansion > membrane shuttling > ATG9-2-18 membrane-recruiting complex
